Taurine and hypotaurine metabolism - Mercurialis annua (annual mercury)
KEGG pathway mean00430
Organism: Mercurialis annua (annual mercury) (Eukaryotes > Plants > Eudicots > Spurge family)
Derived from the reference map by orthology, which does not show that the pathway is active here.
Only part of this genome's gene assignments is listed here.
Class: Metabolism > Metabolism of other amino acids

[Reactions]
* L-Cysteate => Taurine. L-Cysteate <=> Taurine + CO2 (R01682, EC 4.1.1.15). Catalysed by glutamate decarboxylase: 126667339, 126679068, 126679069, 126679827.
* Taurine => 5-L-Glutamyl-taurine. (5-L-Glutamyl)-peptide + Taurine <=> Peptide + 5-L-Glutamyl-taurine (R01687, EC 2.3.2.2). Catalysed by gamma-glutamyltranspeptidase / glutathione hydrolase / leukotriene-C4 hydrolase: 126668840.
* 3-Sulfino-L-alanine => Hypotaurine. 3-Sulfino-L-alanine <=> Hypotaurine + CO2 (R02466, EC 4.1.1.15). Catalysed by glutamate decarboxylase: 126667339, 126679068, 126679069, 126679827.
* Hypotaurine => Taurine. Hypotaurine + NADPH + H+ + Oxygen <=> Taurine + NADP+ + H2O (R12959, EC 1.8.1.-). Catalysed by dimethylaniline monooxygenase (N-oxide forming) / hypotaurine monooxygenase: 126656245, 126656247, 126658513, 126661314, 126669442, 126670341, 126676645, 126680299, 126682218.
